Isopentenyl diphosphate biosynthesis via mevalonate pathway in Paramormyrops kingsleyae

Class: Isoprenoid biosynthesis. Proteins placed by automatic annotation (unreviewed entries).

Sub-pathway: isopentenyl diphosphate from (R)-mevalonate
Step 1 of 3: mevalonate kinase (EC 2.7.1.36). Genes: ENSPKIG00000024989.1 (A0A3B3QW83)
  (R)-mevalonate + ATP = (R)-5-phosphomevalonate + ADP + H(+) [RHEA:17065]
Step 2 of 3: phosphomevalonate kinase (EC 2.7.4.2). Genes: ENSPKIG00000015704.1 (A0A3B3T5I5)
  (R)-5-phosphomevalonate + ATP = (R)-5-diphosphomevalonate + ADP [RHEA:16341]

Not placed at a step:
Other members. Genes: ENSPKIG00000024989.1 (A0A3B3QW88)
